MapMan bin: Protein modification > phosphorylation > TKL protein kinase superfamily > receptor-like protein kinase (RLCK-Os)
Species: Aegilops tauschii
Database: MapMan bin assignment (PLAZA 5.0)
Identifier: 18.4.1.45
Parent bin: Protein modification > phosphorylation > TKL protein kinase superfamily

Genes assigned to this bin (3):
- AET2Gv21105800
- AET6Gv20748600
- AET7Gv21305900
